# Thiamine metabolism - Agrobacterium tumefaciens H13-3
KEGG pathway agr00730
Organism: Agrobacterium tumefaciens H13-3 (Prokaryotes > Bacteria > Alphaproteobacteria > Agrobacterium)
Projected from a reference pathway through KEGG orthologs, so not all of it need apply to this organism.
Class: Metabolism > Metabolism of cofactors and vitamins

## Thiamine salvage pathway, HMP/HET => TMP (module M00899, complete in this genome)
(1) 5-(2-Hydroxyethyl)-4-methylthiazole => 4-Methyl-5-(2-phosphooxyethyl)thiazole. ATP + 5-(2-Hydroxyethyl)-4-methylthiazole <=> ADP + 4-Methyl-5-(2-phosphooxyethyl)thiazole (R04448, EC 2.7.1.50). Catalysed by hydroxyethylthiazole kinase: AGROH133_11113.
(2) New starting compound: 4-Amino-5-hydroxymethyl-2-methylpyrimidine => 4-Amino-2-methyl-5-(phosphooxymethyl)pyrimidine. ATP + 4-Amino-5-hydroxymethyl-2-methylpyrimidine <=> ADP + 4-Amino-2-methyl-5-(phosphooxymethyl)pyrimidine (R03471, EC 2.7.1.49). Catalysed by hydroxymethylpyrimidine/phosphomethylpyrimidine kinase: AGROH133_11115.
(3) 4-Amino-2-methyl-5-(phosphooxymethyl)pyrimidine => 4-Amino-5-hydroxymethyl-2-methylpyrimidine diphosphate. ATP + 4-Amino-2-methyl-5-(phosphooxymethyl)pyrimidine <=> ADP + 4-Amino-5-hydroxymethyl-2-methylpyrimidine diphosphate (R04509, EC 2.7.4.7). Catalysed by hydroxymethylpyrimidine/phosphomethylpyrimidine kinase: AGROH133_11115.
(4) 4-Amino-5-hydroxymethyl-2-methylpyrimidine diphosphate + 4-Methyl-5-(2-phosphooxyethyl)thiazole => Thiamin monophosphate. 4-Amino-5-hydroxymethyl-2-methylpyrimidine diphosphate + 4-Methyl-5-(2-phosphooxyethyl)thiazole <=> Diphosphate + Thiamin monophosphate (R03223, EC 2.5.1.3). Catalysed by thiamine-phosphate pyrophosphorylase: AGROH133_11114, AGROH133_12107.

## Thiamine biosynthesis, prokaryotes, AIR (+ DXP/glycine) => TMP/TPP (module M00895, partly present)
(1) Sulfur-carrier protein => Adenylyl-[sulfur-carrier protein]. Reaction R07459. No gene is listed for this step.
(2) Adenylyl-[sulfur-carrier protein] => Thiocarboxy-[sulfur-carrier protein]. Reaction R07461. No gene is listed for this step.
(3) New starting compound: Glycine => Iminoglycine. Glycine + Oxygen <=> Iminoglycine + Hydrogen peroxide (R07463, EC 1.4.3.19). Catalysed by glycine oxidase: goxB (AGROH133_08028), thiO (AGROH133_08711).
(4) 1-Deoxy-D-xylulose 5-phosphate + Iminoglycine + Thiocarboxy-[sulfur-carrier protein] => 2-[(2R,5Z)-2-Carboxy-4-methylthiazol-5(2H)-ylidene]ethyl phosphate. 1-Deoxy-D-xylulose 5-phosphate + Iminoglycine + Thiocarboxy-[sulfur-carrier protein] <=> 2-[(2R,5Z)-2-Carboxy-4-methylthiazol-5(2H)-ylidene]ethyl phosphate + Sulfur-carrier protein + 2 H2O (R10247, EC 2.8.1.10). Catalysed by thiazole synthase: thiG (AGROH133_08709).
(5) 2-[(2R,5Z)-2-Carboxy-4-methylthiazol-5(2H)-ylidene]ethyl phosphate => 2-(2-Carboxy-4-methylthiazol-5-yl)ethyl phosphate. Reaction R09977. No gene is listed for this step.
(6) New starting compound: Aminoimidazole ribotide => 4-Amino-2-methyl-5-(phosphooxymethyl)pyrimidine. Aminoimidazole ribotide + S-Adenosyl-L-methionine <=> 4-Amino-2-methyl-5-(phosphooxymethyl)pyrimidine + 5'-Deoxyadenosine + L-Methionine + Formate + CO (R03472, EC 4.1.99.17). Catalysed by phosphomethylpyrimidine synthase: thiC (AGROH133_08712).
(7) 4-Amino-2-methyl-5-(phosphooxymethyl)pyrimidine => 4-Amino-5-hydroxymethyl-2-methylpyrimidine diphosphate. Reaction R04509 (AGROH133_11115), as in step 3 of module M00899.
(8) 4-Amino-5-hydroxymethyl-2-methylpyrimidine diphosphate + 2-(2-Carboxy-4-methylthiazol-5-yl)ethyl phosphate => Thiamin monophosphate. 4-Amino-5-hydroxymethyl-2-methylpyrimidine diphosphate + 2-(2-Carboxy-4-methylthiazol-5-yl)ethyl phosphate <=> Thiamin monophosphate + Diphosphate + CO2 (R10712, EC 2.5.1.3). Catalysed by thiamine-phosphate pyrophosphorylase: AGROH133_11114, AGROH133_12107.
(9) Thiamin monophosphate => Thiamin diphosphate. Reaction R00617. No gene is listed for this step.

## Further reactions
* Thiamine => Thiamin diphosphate. ATP + Thiamine <=> AMP + Thiamin diphosphate (R00619, EC 2.7.6.2). Catalysed by thiamine pyrophosphokinase: AGROH133_09082.
* Thiamin diphosphate => Thiamin triphosphate. Thiamin diphosphate + ADP <=> Thiamin triphosphate + AMP (R11319, EC 2.7.4.3). Catalysed by adenylate kinase: adk (AGROH133_07126).
* D-Glyceraldehyde 3-phosphate + Pyruvate => 1-Deoxy-D-xylulose 5-phosphate. Pyruvate + D-Glyceraldehyde 3-phosphate <=> 1-Deoxy-D-xylulose 5-phosphate + CO2 (R05636, EC 2.2.1.7). Catalysed by 1-deoxy-D-xylulose-5-phosphate synthase: dxs (AGROH133_04351).
* [Enzyme]-cysteine + L-Cysteine => [Enzyme]-S-sulfanylcysteine. [Enzyme]-cysteine + L-Cysteine <=> [Enzyme]-S-sulfanylcysteine + L-Alanine (R07460, EC 2.8.1.7). Catalysed by cysteine desulfurase: nifS2 (AGROH133_06913).

## Modules complete in this genome
* Thiamine salvage pathway, HMP/HET => TMP (M00899)
